1,4-dihydroxy-2-naphthoate biosynthesis in Xenorhabdus eapokensis

Class: Quinol/quinone metabolism. Proteins placed by automatic annotation (unreviewed entries).

Sub-pathway: 1,4-dihydroxy-2-naphthoate from chorismate
Step 2 of 7: 2-succinyl-5-enolpyruvyl-6-hydroxy-3-cyclohexene-1-carboxylic-acid synthase (EC 2.2.1.9). Genes: menD (Xedl_00049, A0A1Q5TZC5)
  isochorismate + 2-oxoglutarate + H(+) = 5-enolpyruvoyl-6-hydroxy-2-succinyl-cyclohex-3-ene-1-carboxylate + CO2 [RHEA:25593]
Step 3 of 7: 2-succinyl-6-hydroxy-2,4-cyclohexadiene-1-carboxylate synthase (EC 4.2.99.20). Genes: menH (Xedl_00050, A0A1Q5TZC7)
  5-enolpyruvoyl-6-hydroxy-2-succinyl-cyclohex-3-ene-1-carboxylate = (1R,6R)-6-hydroxy-2-succinyl-cyclohexa-2,4-diene-1-carboxylate + pyruvate [RHEA:25597]
Step 4 of 7: o-succinylbenzoate synthase (EC 4.2.1.113). Genes: menC (Xedl_00052, A0A1Q5TZE1)
  (1R,6R)-6-hydroxy-2-succinyl-cyclohexa-2,4-diene-1-carboxylate = 2-succinylbenzoate + H2O [RHEA:10196]
Step 6 of 7: 1,4-dihydroxy-2-naphthoyl-CoA synthase (EC 4.1.3.36). Genes: menB (Xedl_00051, A0A1Q5TZC3)
  2-succinylbenzoyl-CoA + H(+) = 1,4-dihydroxy-2-naphthoyl-CoA + H2O [RHEA:26562]
